# Nucleotide metabolism > pyrimidines > de novo biosynthesis > dihydroorotase

Organism: Panicum hallii
Source: MapMan bin assignment (PLAZA 5.0)

Genes assigned to this bin (1):
- Pahal.5G161200

Identifier: 6.2.1.3
Parent bin: Nucleotide metabolism > pyrimidines > de novo biosynthesis
